# Histidine metabolism - Fusobacterium polymorphum
KEGG pathway fpol00340
Organism: Fusobacterium polymorphum (Prokaryotes > Bacteria > Fusobacteriota > Fusobacterium)
Projected from a reference pathway through KEGG orthologs, so not all of it need apply to this organism.
Class: Metabolism > Amino acid metabolism

[Histidine degradation, histidine => N-formiminoglutamate => glutamate (module M00045, complete in this genome)]
1. L-Histidine => Urocanate. L-Histidine <=> Urocanate + Ammonia (R01168, EC 4.3.1.3). Catalysed by histidine ammonia-lyase: hutH (ERS445057_01429).
2. Urocanate => 4-Imidazolone-5-propanoate. 4-Imidazolone-5-propanoate <=> Urocanate + H2O (R02914, EC 4.2.1.49). Catalysed by urocanate hydratase: hutU (ERS445057_01428).
3. 4-Imidazolone-5-propanoate => N-Formimino-L-glutamate. 4-Imidazolone-5-propanoate + H2O <=> N-Formimino-L-glutamate (R02288, EC 3.5.2.7). Catalysed by imidazolonepropionase: hutI (ERS445057_01494).
4. N-Formimino-L-glutamate => N-Formyl-L-glutamate. Reaction R02286. No gene is listed for this step.
5. N-Formyl-L-glutamate => L-Glutamate. Reaction R00525. No gene is listed for this step.
* Alternative to steps 4-5: N-Formimino-L-glutamate => L-Glutamate. N-Formimino-L-glutamate + H2O <=> L-Glutamate + Formamide (R02285, EC 3.5.3.8). Catalysed by formiminoglutamase: hutG (ERS445057_01599). Alternatively: 5-Formiminotetrahydrofolate + L-Glutamate <=> Tetrahydrofolate + N-Formimino-L-glutamate (R02287, EC 2.1.2.5). Catalysed by glutamate formiminotransferase / 5-formyltetrahydrofolate cyclo-ligase: ERS445057_01493.

[Further reactions]
* Imidazole-4-acetaldehyde => Imidazole-4-acetate. Imidazole-4-acetaldehyde + NAD+ + H2O <=> Imidazole-4-acetate + NADH + H+ (R04065, EC 1.2.1.3). Catalysed by aldehyde dehydrogenase (NAD+): aldA (ERS445057_01841).

[Modules complete in this genome]
* Histidine degradation, histidine => N-formiminoglutamate => glutamate (M00045)
